# Benzoate degradation - Methanolacinia petrolearia
KEGG pathway mpi00362
Organism: Methanolacinia petrolearia (Prokaryotes > Archaea > Methanobacteriota > Methanolacinia)
Derived from the reference map by orthology, which does not show that the pathway is active here.
Class: Metabolism > Xenobiotics biodegradation and metabolism

Reactions
- 2-Carboxy-2,5-dihydro-5-oxofuran-2-acetate <=> 2-Oxo-2,3-dihydrofuran-5-acetate. 2-Carboxy-2,5-dihydro-5-oxofuran-2-acetate <=> 2-Oxo-2,3-dihydrofuran-5-acetate + CO2 (R03470, EC 4.1.1.44). Catalysed by 4-carboxymuconolactone decarboxylase: Mpet_2481, Mpet_2518.
- Acetoacetyl-CoA => Acetyl-CoA. 2 Acetyl-CoA <=> CoA + Acetoacetyl-CoA (R00238, EC 2.3.1.9). Catalysed by acetyl-CoA C-acetyltransferase: Mpet_0551.
